Organism: Planktothrix agardhii No.976, genome GCF_904830935.1 (Cyanobacteriota); 11 of 18 orthologous groups of one pathway present.

- Glk, Glucokinase (COG0837; EC 2.7.1.2): NMG88_RS08650 (WP_026786234.1, 361 aa)
- Pgi, Glucose-6-phosphate isomerase (COG0166; EC 5.3.1.9): NMG88_RS15515 (WP_042154237.1, 529 aa)
- PfkA, 6-phosphofructokinase, ATP- or PPi-dependent (COG0205; EC 2.7.1.11;EC 2.7.1.90): NMG88_RS09915 (WP_026798123.1, 384 aa), NMG88_RS17290 (WP_027250148.1, 360 aa)
- RbsK, 6-phosphofructokinase, ribokinase family (COG0524; EC 2.7.1.11): NMG88_RS00175 (WP_254034571.1, 289 aa), NMG88_RS12020 (WP_254035446.1, 334 aa), NMG88_RS15220 (WP_254033984.1, 323 aa)
- Fba, Fructose bisphosphate aldolase, class II (COG0191; EC 4.1.2.13): NMG88_RS20735 (WP_026793361.1, 359 aa)
- TpiA, Triosephosphate isomerase (COG0149; EC 5.3.1.1): NMG88_RS04225 (WP_026786618.1, 241 aa)
- GapA, Glyceraldehyde-3-phosphate dehydrogenase (COG0057; EC 1.2.1.12): NMG88_RS02185 (WP_042151414.1, 339 aa), NMG88_RS09920 (WP_026798124.1, 340 aa)
- Pgk, 3-phosphoglycerate kinase (COG0126; EC 2.7.2.3): NMG88_RS06095 (WP_235752557.1, 398 aa)
- GpmI, Phosphoglycerate mutase, BPG-independent (COG0696; EC 5.4.2.12): NMG88_RS01115 (WP_254032164.1, 532 aa)
- Eno, Enolase (COG0148; EC 4.2.1.11): NMG88_RS21115 (WP_026787537.1, 429 aa)
- PykF, Pyruvate kinase (COG0469; EC 2.7.1.40): NMG88_RS19420 (WP_026795687.1, 474 aa), NMG88_RS21450 (WP_042156627.1, 593 aa)
Not found in this genome: Hxk (COG5026), OxdD (COG2140), Pfk2 (COG4809), Fba1 (COG3588), FbaB (COG1830), GpmA (COG0588), ApgM (COG3635)

Pathway or system: Glycolysis.
